Transport, extracellular in Corynebacterium freneyi DNF00450
Subsystem of EMBL GEMs Corynebacterium freneyi DNF00450, a genome-scale metabolic model of Corynebacterium freneyi DNF00450. It holds 31 reactions and 19 genes.
The model file names no subsystems; reactions are grouped by the subsystem or pathway that their identifiers have in BiGG, VMH, KEGG or MetaCyc, so a group may be only a fragment of its pathway.

- 4-Aminobutanoate [extracellular space] + H+ [extracellular space] <=> 4-Aminobutanoate [cytosol] + H+ [cytosol]. 4 aminobutyrate reversible transport in via proton symport, encoded by WP_084082543.1.
- Acetoacetate [extracellular space] + H+ [extracellular space] <=> Acetoacetate [cytosol] + H+ [cytosol]. Acetoacetate transport via proton symport, no gene assigned.
- Acetaldehyde [extracellular space] <=> Acetaldehyde [cytosol]. Acetaldehyde reversible transport, spontaneous (no gene).
- L-Alanine [extracellular space] + H+ [extracellular space] <=> L-Alanine [cytosol] + H+ [cytosol]. L alanine reversible transport via proton symport, encoded by WP_035120778.1 or WP_035123901.1.
- L-Alanine [extracellular space] + Sodium [extracellular space] => L-Alanine [cytosol] + Sodium [cytosol]. Alanine-Sodium symporter, encoded by WP_035123901.1.
- Benzoate [extracellular space] <=> Benzoate [cytosol]. Benzoate transport (diffusion), spontaneous (no gene).
- Choline [extracellular space] + H+ [extracellular space] <=> Choline [cytosol] + H+ [cytosol]. Choline transport via proton symport, encoded by WP_084082808.1.
- CO2 [extracellular space] <=> CO2 [cytosol]. CO2 transporter via diffusion, spontaneous (no gene).
- ATP [cytosol] + H2O [cytosol] + Meso-2,6-Diaminoheptanedioate [extracellular space] => Meso-2,6-Diaminoheptanedioate [cytosol] + ADP [cytosol] + H+ [cytosol] + Phosphate [cytosol]. M-diaminopimelic acid ABC transport, no gene assigned.
- H+ [extracellular space] + D-Lactate [extracellular space] <=> H+ [cytosol] + D-Lactate [cytosol]. D lactate transport via proton symport, no gene assigned.
- Ethanolamine [extracellular space] <=> Ethanolamine [cytosol]. Ethanolamine transport via diffusion  extracellular, no gene assigned.
- Ethanol [extracellular space] <=> Ethanol [cytosol]. Ethanol reversible transport, no gene assigned.
- Glycine [extracellular space] + H+ [extracellular space] <=> Glycine [cytosol] + H+ [cytosol]. Glycine reversible transport via proton symport, encoded by WP_035123901.1.
- Guanine [extracellular space] + H+ [extracellular space] => Guanine [cytosol] + H+ [cytosol]. Guanine reversible transport via proton symport, encoded by WP_035120381.1.
- H2O [extracellular space] <=> H2O [cytosol]. H2O transport via diffusion, encoded by WP_035122421.1 (can also be spontaneous).
- Hydrogen sulfide [extracellular space] <=> Hydrogen sulfide [cytosol]. H2St, spontaneous (no gene).
- H+ [extracellular space] + Hypoxanthine [extracellular space] => H+ [cytosol] + Hypoxanthine [cytosol]. Hypoxanthine reversible transport via proton symport, encoded by WP_035120381.1.
- H+ [extracellular space] + Potassium [extracellular space] => H+ [cytosol] + Potassium [cytosol]. Potassium reversible transport  via proton symport, encoded by WP_035122225.1 or WP_084082633.1.
- H+ [extracellular space] + L-Lysine [extracellular space] => H+ [cytosol] + L-Lysine [cytosol]. L lysine reversible transport via proton symport, encoded by WP_052054504.1.
- Sodium [cytosol] + H+ [extracellular space] => H+ [cytosol] + Sodium [extracellular space]. Sodium proton antiporter  HNA is 11, encoded by WP_035122256.1 or WP_035122258.1 or WP_035122260.1 or WP_084082761.1.
- 2 Sodium [cytosol] + 3 H+ [extracellular space] => 3 H+ [cytosol] + 2 Sodium [extracellular space]. Sodium proton antiporter (H:NA is 1.5), encoded by WP_035121934.1.
- Ammonium [extracellular space] <=> Ammonium [cytosol]. Ammonia reversible transport, encoded by WP_035120792.1 (can also be spontaneous).
- Nitric oxide [extracellular space] <=> Nitric oxide [cytosol]. NO transport (diffusion), no gene assigned.
- O2 [extracellular space] <=> O2 [cytosol]. O2 transport  diffusion, spontaneous (no gene).
- H+ [extracellular space] + Phosphate [extracellular space] <=> H+ [cytosol] + Phosphate [cytosol]. Phosphate reversible transport via symport, encoded by WP_035121906.1.
- H+ [extracellular space] + (R)-Pantothenate [extracellular space] <=> H+ [cytosol] + (R)-Pantothenate [cytosol]. Pantothenate reversible transport via proton symport, encoded by WP_035120410.1.
- H+ [extracellular space] + L-Proline [extracellular space] <=> H+ [cytosol] + L-Proline [cytosol]. L proline reversible transport via proton symport, encoded by WP_035123344.1.
- Sodium [extracellular space] + L-Proline [extracellular space] => Sodium [cytosol] + L-Proline [cytosol]. Na+/Proline-L symporter, encoded by WP_035123344.1.
- H+ [extracellular space] + Putrescine [extracellular space] => H+ [cytosol] + Putrescine [cytosol]. Putrescine transport in via proton symport, reversible, no gene assigned.
- Spermidine [cytosol] + H+ [extracellular space] => H+ [cytosol] + Spermidine [extracellular space]. Spermidine transport out via proton antiport, encoded by WP_052054413.1.
- H+ [extracellular space] + Uridine [extracellular space] => H+ [cytosol] + Uridine [cytosol]. Uridine transport in via proton symport, no gene assigned.

Genes: WP_084082543.1, WP_035120778.1, WP_035123901.1, WP_084082808.1, WP_035120381.1, WP_035122421.1, WP_035122225.1, WP_084082633.1, WP_052054504.1, WP_035122256.1, WP_035122258.1, WP_035122260.1, WP_084082761.1, WP_035121934.1, WP_035120792.1, WP_035121906.1, WP_035120410.1, WP_035123344.1, WP_052054413.1